Clusters of the STRING functional association network
Organism: Blastomyces parvus

ABC-type transporter activity, and ABC-2 type transporter: GX51_07295 (Uncharacterized protein); GX51_07268 (Fungal_trans domain-containing protein); GX51_08287 (Uncharacterized protein); GX51_08117 (Uncharacterized protein); GX51_07872 (Uncharacterized protein); GX51_07428 (Fungal_trans domain-containing protein); GX51_07267 (Uncharacterized protein); GX51_07160 (ATP-binding cassette, subfamily G (WHITE), member 2); GX51_06823 (ATP-binding cassette, subfamily B (MDR/TAP), member 1); GX51_06759 (Uncharacterized protein); GX51_06762 (Uncharacterized protein); GX51_05914 (Uncharacterized protein); GX51_04902 (Uncharacterized protein); GX51_04832 (ATP-binding cassette, subfamily B (MDR/TAP), member 1); GX51_04375 (Uncharacterized protein); GX51_03766 (Uncharacterized protein); GX51_02185 (Uncharacterized protein); GX51_03692 (Uncharacterized protein); GX51_03640 (ABC transporter ATP-binding protein); GX51_03520 (Iron-sulfur clusters transporter atm1, mitochondrial); GX51_03229 (Uncharacterized protein); GX51_03051 (Uncharacterized protein); GX51_02678 (Uncharacterized protein); GX51_02460 (MFS domain-containing protein); GX51_02484 (ABC transporter domain-containing protein); GX51_02254 (Uncharacterized protein); GX51_01725 (AB hydrolase-1 domain-containing protein); GX51_01859 (Uncharacterized protein); GX51_01834 (AB hydrolase-1 domain-containing protein); GX51_01798 (Uncharacterized protein); GX51_01647 (Zn(2)-C6 fungal-type domain-containing protein); GX51_01028 (High-affinity nickel-transporter); GX51_00697 (Uncharacterized protein); GX51_00082 (Uncharacterized protein); GX51_00030 (ATP-binding cassette, subfamily B (MDR/TAP), member 1)
ABC-type transporter activity, and Dopamine Neurotransmitter Release Cycle: GX51_07268 (Fungal_trans domain-containing protein); GX51_08287 (Uncharacterized protein); GX51_08117 (Uncharacterized protein); GX51_07428 (Fungal_trans domain-containing protein); GX51_07267 (Uncharacterized protein); GX51_07160 (ATP-binding cassette, subfamily G (WHITE), member 2); GX51_06823 (ATP-binding cassette, subfamily B (MDR/TAP), member 1); GX51_06759 (Uncharacterized protein); GX51_06762 (Uncharacterized protein); GX51_05914 (Uncharacterized protein); GX51_04902 (Uncharacterized protein); GX51_04832 (ATP-binding cassette, subfamily B (MDR/TAP), member 1); GX51_03766 (Uncharacterized protein); GX51_03692 (Uncharacterized protein); GX51_03640 (ABC transporter ATP-binding protein); GX51_03520 (Iron-sulfur clusters transporter atm1, mitochondrial); GX51_03229 (Uncharacterized protein); GX51_03051 (Uncharacterized protein); GX51_02678 (Uncharacterized protein); GX51_02460 (MFS domain-containing protein); GX51_02484 (ABC transporter domain-containing protein); GX51_02254 (Uncharacterized protein); GX51_01725 (AB hydrolase-1 domain-containing protein); GX51_01834 (AB hydrolase-1 domain-containing protein); GX51_01798 (Uncharacterized protein); GX51_01647 (Zn(2)-C6 fungal-type domain-containing protein); GX51_01028 (High-affinity nickel-transporter); GX51_00697 (Uncharacterized protein); GX51_00082 (Uncharacterized protein); GX51_00030 (ATP-binding cassette, subfamily B (MDR/TAP), member 1)
ABC-type transporter activity, and Protein of unknown function (DUF3445): GX51_07268 (Fungal_trans domain-containing protein); GX51_08287 (Uncharacterized protein); GX51_07428 (Fungal_trans domain-containing protein); GX51_07267 (Uncharacterized protein); GX51_07160 (ATP-binding cassette, subfamily G (WHITE), member 2); GX51_06759 (Uncharacterized protein); GX51_06762 (Uncharacterized protein); GX51_05914 (Uncharacterized protein); GX51_04902 (Uncharacterized protein); GX51_03766 (Uncharacterized protein); GX51_03692 (Uncharacterized protein); GX51_03640 (ABC transporter ATP-binding protein); GX51_03520 (Iron-sulfur clusters transporter atm1, mitochondrial); GX51_03229 (Uncharacterized protein); GX51_03051 (Uncharacterized protein); GX51_02678 (Uncharacterized protein); GX51_02484 (ABC transporter domain-containing protein); GX51_01725 (AB hydrolase-1 domain-containing protein); GX51_01834 (AB hydrolase-1 domain-containing protein); GX51_01798 (Uncharacterized protein); GX51_01647 (Zn(2)-C6 fungal-type domain-containing protein); GX51_01028 (High-affinity nickel-transporter); GX51_00697 (Uncharacterized protein); GX51_00082 (Uncharacterized protein); GX51_00030 (ATP-binding cassette, subfamily B (MDR/TAP), member 1)
ABC transporter transmembrane region, and ABC transporters in lipid homeostasis: GX51_08287 (Uncharacterized protein); GX51_07428 (Fungal_trans domain-containing protein); GX51_07267 (Uncharacterized protein); GX51_07160 (ATP-binding cassette, subfamily G (WHITE), member 2); GX51_06762 (Uncharacterized protein); GX51_04902 (Uncharacterized protein); GX51_03766 (Uncharacterized protein); GX51_03640 (ABC transporter ATP-binding protein); GX51_03520 (Iron-sulfur clusters transporter atm1, mitochondrial); GX51_03229 (Uncharacterized protein); GX51_03051 (Uncharacterized protein); GX51_02678 (Uncharacterized protein); GX51_02484 (ABC transporter domain-containing protein); GX51_01725 (AB hydrolase-1 domain-containing protein); GX51_01798 (Uncharacterized protein); GX51_01647 (Zn(2)-C6 fungal-type domain-containing protein); GX51_00697 (Uncharacterized protein); GX51_00082 (Uncharacterized protein); GX51_00030 (ATP-binding cassette, subfamily B (MDR/TAP), member 1)
ABC transporter transmembrane region, and ABC transporters in lipid homeostasis: GX51_08287 (Uncharacterized protein); GX51_07428 (Fungal_trans domain-containing protein); GX51_07160 (ATP-binding cassette, subfamily G (WHITE), member 2); GX51_06762 (Uncharacterized protein); GX51_04902 (Uncharacterized protein); GX51_03640 (ABC transporter ATP-binding protein); GX51_03520 (Iron-sulfur clusters transporter atm1, mitochondrial); GX51_02484 (ABC transporter domain-containing protein); GX51_01725 (AB hydrolase-1 domain-containing protein); GX51_01798 (Uncharacterized protein); GX51_00697 (Uncharacterized protein); GX51_00082 (Uncharacterized protein); GX51_00030 (ATP-binding cassette, subfamily B (MDR/TAP), member 1)
ABC-type transporter activity: GX51_08287 (Uncharacterized protein); GX51_07428 (Fungal_trans domain-containing protein); GX51_07160 (ATP-binding cassette, subfamily G (WHITE), member 2); GX51_04902 (Uncharacterized protein); GX51_02484 (ABC transporter domain-containing protein); GX51_01725 (AB hydrolase-1 domain-containing protein); GX51_00697 (Uncharacterized protein); GX51_00082 (Uncharacterized protein)
Type 1 protein exporter: GX51_06762 (Uncharacterized protein); GX51_03640 (ABC transporter ATP-binding protein); GX51_03520 (Iron-sulfur clusters transporter atm1, mitochondrial); GX51_01798 (Uncharacterized protein); GX51_00030 (ATP-binding cassette, subfamily B (MDR/TAP), member 1)
ABC-transporter N-terminal: GX51_07873 (Uncharacterized protein); GX51_04707 (Uncharacterized protein); GX51_04168 (Uncharacterized protein); GX51_02186 (Uncharacterized protein); GX51_00084 (Uncharacterized protein)
Mixed, incl. Choline catabolism, and RTA-like protein: GX51_07581 (Uncharacterized protein); GX51_07991 (Betaine-aldehyde dehydrogenase); GX51_07987 (GMC_OxRdtase_N domain-containing protein); GX51_07783 (Zn(2)-C6 fungal-type domain-containing protein); GX51_07594 (Uncharacterized protein); GX51_07520 (Choline dehydrogenase); GX51_06581 (GMC_OxRdtase_N domain-containing protein); GX51_05844 (Uncharacterized protein); GX51_05160 (Uncharacterized protein); GX51_04864 (GMC_OxRdtase_N domain-containing protein); GX51_03083 (Uncharacterized protein); GX51_04551 (ANK_REP_REGION domain-containing protein); GX51_02665 (Uncharacterized protein); GX51_03814 (Uncharacterized protein); GX51_03931 (Uncharacterized protein); GX51_03703 (GMC_OxRdtase_N domain-containing protein); GX51_03157 (Uncharacterized protein); GX51_02676 (Uncharacterized protein); GX51_02582 (Uncharacterized protein); GX51_02497 (NAD(P)-bd_dom domain-containing protein); GX51_02167 (GMC_OxRdtase_N domain-containing protein); GX51_02201 (Uncharacterized protein); GX51_00081 (Uncharacterized protein); GX51_01458 (Uncharacterized protein); GX51_01052 (Uncharacterized protein); GX51_00747 (Uncharacterized protein)
Mixed, incl. Up-regulated During Septation, and rDNA heterochromatin assembly: GX51_05866 (Uncharacterized protein); GX51_04855 (Uds1 domain-containing protein); GX51_03405 (Uncharacterized protein); GX51_02553 (Uncharacterized protein); GX51_00576 (F-box domain-containing protein)
Starch and sucrose metabolism, and ABC-type transporter activity: GX51_06407 (Uncharacterized protein); GX51_06223 (Uncharacterized protein); GX51_05953 (Uncharacterized protein); GX51_02159 (Uncharacterized protein); GX51_01381 (Uncharacterized protein); GX51_00267 (Uncharacterized protein)
Mixed, incl. Choline catabolism, and RTA-like protein: GX51_07581 (Uncharacterized protein); GX51_07991 (Betaine-aldehyde dehydrogenase); GX51_07987 (GMC_OxRdtase_N domain-containing protein); GX51_07783 (Zn(2)-C6 fungal-type domain-containing protein); GX51_07520 (Choline dehydrogenase); GX51_06581 (GMC_OxRdtase_N domain-containing protein); GX51_05844 (Uncharacterized protein); GX51_05160 (Uncharacterized protein); GX51_03083 (Uncharacterized protein); GX51_04551 (ANK_REP_REGION domain-containing protein); GX51_02665 (Uncharacterized protein); GX51_03814 (Uncharacterized protein); GX51_03931 (Uncharacterized protein); GX51_03703 (GMC_OxRdtase_N domain-containing protein); GX51_03157 (Uncharacterized protein); GX51_02676 (Uncharacterized protein); GX51_02582 (Uncharacterized protein); GX51_02167 (GMC_OxRdtase_N domain-containing protein); GX51_02201 (Uncharacterized protein); GX51_01052 (Uncharacterized protein)
Mostly uncharacterized, incl. Regulation of ion transmembrane transport, and Transcription export complex 2: GX51_07210 (Uncharacterized protein); GX51_07965 (Uncharacterized protein); GX51_06490 (Uncharacterized protein); GX51_07917 (Uncharacterized protein); GX51_07927 (Uncharacterized protein); GX51_07718 (Uncharacterized protein); GX51_07551 (Uncharacterized protein); GX51_05941 (Uncharacterized protein); GX51_06890 (Uncharacterized protein); GX51_06666 (VASt domain-containing protein); GX51_06521 (Uncharacterized protein); GX51_06414 (Uncharacterized protein); GX51_06227 (Translocation protein SEC72); GX51_06009 (Uncharacterized protein); GX51_05795 (Uncharacterized protein); GX51_05612 (Uncharacterized protein); GX51_05402 (Mcp5_PH domain-containing protein); GX51_05100 (Uncharacterized protein); GX51_04898 (Uncharacterized protein); GX51_04719 (Uncharacterized protein); GX51_04586 (26 proteasome complex subunit DSS1); GX51_04580 (Uncharacterized protein); GX51_04367 (RRM domain-containing protein); GX51_04268 (Uncharacterized protein); GX51_04284 (PCI domain-containing protein); GX51_04018 (Uncharacterized protein); GX51_03592 (Uncharacterized protein); GX51_03418 (Uncharacterized protein); GX51_03432 (Uncharacterized protein); GX51_03265 (Uncharacterized protein); GX51_03259 (Uncharacterized protein); GX51_02983 (Uncharacterized protein); GX51_01170 (Zn(2)-C6 fungal-type domain-containing protein); GX51_02892 (Uncharacterized protein); GX51_02446 (Zn(2)-C6 fungal-type domain-containing protein); GX51_00726 (Zn(2)-C6 fungal-type domain-containing protein); GX51_02435 (PCI domain-containing protein); GX51_02336 (Uncharacterized protein); GX51_02171 (Uncharacterized protein); GX51_01967 (Uncharacterized protein); GX51_01814 (DUF1752 domain-containing protein); GX51_01970 (Uncharacterized protein); GX51_01990 (Uncharacterized protein); GX51_01415 (Uncharacterized protein); GX51_01481 (Uncharacterized protein); GX51_01474 (Uncharacterized protein); GX51_01089 (Uncharacterized protein); GX51_00946 (Uncharacterized protein); GX51_00571 (Uncharacterized protein); GX51_00760 (Zn(2)-C6 fungal-type domain-containing protein); GX51_00415 (Uncharacterized protein); GX51_00357 (Uncharacterized protein); GX51_00066 (Uncharacterized protein); MED19 (Mediator of RNA polymerase II transcription subunit 19); GX51_00038 (Uncharacterized protein)
Mostly uncharacterized, incl. Zn(2)-C6 fungal-type DNA-binding domain superfamily, and Response to lipopolysaccharide: GX51_07965 (Uncharacterized protein); GX51_06490 (Uncharacterized protein); GX51_07917 (Uncharacterized protein); GX51_07718 (Uncharacterized protein); GX51_07551 (Uncharacterized protein); GX51_06890 (Uncharacterized protein); GX51_06521 (Uncharacterized protein); GX51_06227 (Translocation protein SEC72); GX51_06009 (Uncharacterized protein); GX51_05795 (Uncharacterized protein); GX51_05612 (Uncharacterized protein); GX51_05100 (Uncharacterized protein); GX51_04719 (Uncharacterized protein); GX51_04580 (Uncharacterized protein); GX51_04367 (RRM domain-containing protein); GX51_04268 (Uncharacterized protein); GX51_03592 (Uncharacterized protein); GX51_03418 (Uncharacterized protein); GX51_03432 (Uncharacterized protein); GX51_03265 (Uncharacterized protein); GX51_03259 (Uncharacterized protein); GX51_02983 (Uncharacterized protein); GX51_01170 (Zn(2)-C6 fungal-type domain-containing protein); GX51_02892 (Uncharacterized protein); GX51_02446 (Zn(2)-C6 fungal-type domain-containing protein); GX51_00726 (Zn(2)-C6 fungal-type domain-containing protein); GX51_02336 (Uncharacterized protein); GX51_02171 (Uncharacterized protein); GX51_01967 (Uncharacterized protein); GX51_01970 (Uncharacterized protein); GX51_01990 (Uncharacterized protein); GX51_01415 (Uncharacterized protein); GX51_01481 (Uncharacterized protein); GX51_01474 (Uncharacterized protein); GX51_01089 (Uncharacterized protein); GX51_00946 (Uncharacterized protein); GX51_00571 (Uncharacterized protein); GX51_00760 (Zn(2)-C6 fungal-type domain-containing protein); GX51_00415 (Uncharacterized protein); GX51_00357 (Uncharacterized protein); GX51_00066 (Uncharacterized protein); MED19 (Mediator of RNA polymerase II transcription subunit 19); GX51_00038 (Uncharacterized protein)
Mostly uncharacterized, incl. Response to lipopolysaccharide, and Negative regulation of histone modification: GX51_07965 (Uncharacterized protein); GX51_06490 (Uncharacterized protein); GX51_07917 (Uncharacterized protein); GX51_07718 (Uncharacterized protein); GX51_06890 (Uncharacterized protein); GX51_06521 (Uncharacterized protein); GX51_06227 (Translocation protein SEC72); GX51_06009 (Uncharacterized protein); GX51_05795 (Uncharacterized protein); GX51_05612 (Uncharacterized protein); GX51_05100 (Uncharacterized protein); GX51_04719 (Uncharacterized protein); GX51_04367 (RRM domain-containing protein); GX51_04268 (Uncharacterized protein); GX51_03592 (Uncharacterized protein); GX51_03418 (Uncharacterized protein); GX51_03432 (Uncharacterized protein); GX51_03265 (Uncharacterized protein); GX51_03259 (Uncharacterized protein); GX51_02983 (Uncharacterized protein); GX51_02892 (Uncharacterized protein); GX51_00726 (Zn(2)-C6 fungal-type domain-containing protein); GX51_02336 (Uncharacterized protein); GX51_02171 (Uncharacterized protein); GX51_01967 (Uncharacterized protein); GX51_01970 (Uncharacterized protein); GX51_01990 (Uncharacterized protein); GX51_01415 (Uncharacterized protein); GX51_01481 (Uncharacterized protein); GX51_01474 (Uncharacterized protein); GX51_01089 (Uncharacterized protein); GX51_00946 (Uncharacterized protein); GX51_00571 (Uncharacterized protein); GX51_00415 (Uncharacterized protein); GX51_00357 (Uncharacterized protein); GX51_00066 (Uncharacterized protein); MED19 (Mediator of RNA polymerase II transcription subunit 19); GX51_00038 (Uncharacterized protein)
Mostly uncharacterized, incl. Response to lipopolysaccharide, and Nascent polypeptide-associated complex subunit alpha-like, UBA domain: GX51_07965 (Uncharacterized protein); GX51_06490 (Uncharacterized protein); GX51_07917 (Uncharacterized protein); GX51_07718 (Uncharacterized protein); GX51_06890 (Uncharacterized protein); GX51_06521 (Uncharacterized protein); GX51_05612 (Uncharacterized protein); GX51_04367 (RRM domain-containing protein); GX51_04268 (Uncharacterized protein); GX51_03592 (Uncharacterized protein); GX51_03418 (Uncharacterized protein); GX51_03432 (Uncharacterized protein); GX51_03265 (Uncharacterized protein); GX51_03259 (Uncharacterized protein); GX51_02983 (Uncharacterized protein); GX51_02892 (Uncharacterized protein); GX51_00726 (Zn(2)-C6 fungal-type domain-containing protein); GX51_02336 (Uncharacterized protein); GX51_02171 (Uncharacterized protein); GX51_01970 (Uncharacterized protein); GX51_01990 (Uncharacterized protein); GX51_01415 (Uncharacterized protein); GX51_01474 (Uncharacterized protein); GX51_01089 (Uncharacterized protein); GX51_00946 (Uncharacterized protein); GX51_00571 (Uncharacterized protein); GX51_00357 (Uncharacterized protein); GX51_00066 (Uncharacterized protein); GX51_00038 (Uncharacterized protein)
Mostly uncharacterized, incl. Response to lipopolysaccharide, and Nascent polypeptide-associated complex subunit alpha-like, UBA domain: GX51_07965 (Uncharacterized protein); GX51_06490 (Uncharacterized protein); GX51_07718 (Uncharacterized protein); GX51_06890 (Uncharacterized protein); GX51_06521 (Uncharacterized protein); GX51_05612 (Uncharacterized protein); GX51_04367 (RRM domain-containing protein); GX51_04268 (Uncharacterized protein); GX51_03592 (Uncharacterized protein); GX51_03432 (Uncharacterized protein); GX51_03265 (Uncharacterized protein); GX51_03259 (Uncharacterized protein); GX51_02983 (Uncharacterized protein); GX51_02892 (Uncharacterized protein); GX51_02336 (Uncharacterized protein); GX51_02171 (Uncharacterized protein); GX51_01970 (Uncharacterized protein); GX51_01990 (Uncharacterized protein); GX51_01474 (Uncharacterized protein); GX51_01089 (Uncharacterized protein); GX51_00946 (Uncharacterized protein); GX51_00357 (Uncharacterized protein); GX51_00066 (Uncharacterized protein); GX51_00038 (Uncharacterized protein)
Mostly uncharacterized, incl. Response to lipopolysaccharide, and DNA binding domain with preference for A/T rich regions: GX51_06490 (Uncharacterized protein); GX51_06890 (Uncharacterized protein); GX51_06521 (Uncharacterized protein); GX51_05612 (Uncharacterized protein); GX51_04367 (RRM domain-containing protein); GX51_04268 (Uncharacterized protein); GX51_03592 (Uncharacterized protein); GX51_03432 (Uncharacterized protein); GX51_03265 (Uncharacterized protein); GX51_03259 (Uncharacterized protein); GX51_02983 (Uncharacterized protein); GX51_02336 (Uncharacterized protein); GX51_01990 (Uncharacterized protein); GX51_00946 (Uncharacterized protein)
Mixed, incl. Response to lipopolysaccharide, and DNA binding domain with preference for A/T rich regions: GX51_05612 (Uncharacterized protein); GX51_03592 (Uncharacterized protein); GX51_03259 (Uncharacterized protein); GX51_02983 (Uncharacterized protein); GX51_01990 (Uncharacterized protein); GX51_00946 (Uncharacterized protein)
Uncharacterized: GX51_06490 (Uncharacterized protein); GX51_06890 (Uncharacterized protein); GX51_06521 (Uncharacterized protein); GX51_04268 (Uncharacterized protein); GX51_03432 (Uncharacterized protein); GX51_03265 (Uncharacterized protein); GX51_02336 (Uncharacterized protein)
Mixed, incl. Glucose-methanol-choline oxidoreductase, and Aldehyde dehydrogenase, cysteine active site: GX51_07581 (Uncharacterized protein); GX51_07991 (Betaine-aldehyde dehydrogenase); GX51_07987 (GMC_OxRdtase_N domain-containing protein); GX51_07520 (Choline dehydrogenase); GX51_03931 (Uncharacterized protein); GX51_02582 (Uncharacterized protein); GX51_02167 (GMC_OxRdtase_N domain-containing protein)
Mixed, incl. Armadillo-type fold: GX51_02892 (Uncharacterized protein); GX51_01970 (Uncharacterized protein); GX51_01089 (Uncharacterized protein); GX51_00357 (Uncharacterized protein); GX51_00066 (Uncharacterized protein)
Mixed, incl. Zinc finger, and Zn(2)-C6 fungal-type DNA-binding domain superfamily: GX51_07917 (Uncharacterized protein); GX51_03418 (Uncharacterized protein); GX51_00726 (Zn(2)-C6 fungal-type domain-containing protein); GX51_01415 (Uncharacterized protein); GX51_00571 (Uncharacterized protein)
Mixed, incl. Negative regulation of histone modification, and TRP channels: GX51_06227 (Translocation protein SEC72); GX51_06009 (Uncharacterized protein); GX51_05100 (Uncharacterized protein); GX51_04719 (Uncharacterized protein); GX51_01967 (Uncharacterized protein); MED19 (Mediator of RNA polymerase II transcription subunit 19)
Cell-cell adhesion via plasma-membrane adhesion molecules, and RNA polymerase II cis-regulatory region sequence-specific DNA binding: GX51_07551 (Uncharacterized protein); GX51_04580 (Uncharacterized protein); GX51_01170 (Zn(2)-C6 fungal-type domain-containing protein); GX51_02446 (Zn(2)-C6 fungal-type domain-containing protein); GX51_00760 (Zn(2)-C6 fungal-type domain-containing protein)
Mixed, incl. Regulation of ion transmembrane transport, and Transcription export complex 2: GX51_07210 (Uncharacterized protein); GX51_07927 (Uncharacterized protein); GX51_05941 (Uncharacterized protein); GX51_06666 (VASt domain-containing protein); GX51_06414 (Uncharacterized protein); GX51_05402 (Mcp5_PH domain-containing protein); GX51_04898 (Uncharacterized protein); GX51_04586 (26 proteasome complex subunit DSS1); GX51_04284 (PCI domain-containing protein); GX51_04018 (Uncharacterized protein); GX51_02435 (PCI domain-containing protein); GX51_01814 (DUF1752 domain-containing protein)
Mixed, incl. Transcription export complex 2, and Spindle pole body duplication: GX51_05941 (Uncharacterized protein); GX51_06414 (Uncharacterized protein); GX51_04898 (Uncharacterized protein); GX51_04586 (26 proteasome complex subunit DSS1); GX51_04284 (PCI domain-containing protein); GX51_04018 (Uncharacterized protein); GX51_02435 (PCI domain-containing protein)
Regulation of ion transmembrane transport: GX51_07210 (Uncharacterized protein); GX51_07927 (Uncharacterized protein); GX51_06666 (VASt domain-containing protein); GX51_05402 (Mcp5_PH domain-containing protein); GX51_01814 (DUF1752 domain-containing protein)
Mixed, incl. Ubiquitin-dependent ERAD pathway, and Class I peroxisomal membrane protein import: GX51_07687 (Uncharacterized protein); GX51_08289 (Peroxin-19); GX51_06643 (Cell division control protein 48); GX51_07940 (RING-type domain-containing protein); GX51_07797 (Peroxin-1); GX51_07751 (Uncharacterized protein); GX51_07696 (AZUL domain-containing protein); GX51_07531 (Peroxisomal membrane protein 4); GX51_07588 (AAA family ATPase); GX51_07369 (AAA domain-containing protein); GX51_07364 (AAA domain-containing protein); GX51_07372 (UBX domain-containing protein); GX51_07264 (AAA domain-containing protein); GX51_07223 (Uncharacterized protein); GX51_05822 (Protein OS-9); GX51_07228 (Uncharacterized protein); GX51_06903 (Nuclear protein localization protein 4); GX51_06929 (UV excision repair protein Rad23); EFM6 (Protein-lysine N-methyltransferase EFM6); GX51_06764 (Peroxin-14); GX51_06638 (Uncharacterized protein); GX51_06481 (Derlin); GX51_06226 (Uncharacterized protein); GX51_06026 (RING-CH-type domain-containing protein); GX51_04271 (ATP-binding cassette, subfamily D (ALD), peroxisomal long-chain fatty ); GX51_05783 (Ubiquitin thioesterase OTU1); GX51_05781 (Uncharacterized protein); GX51_05779 (Uncharacterized protein); GX51_04125 (E3 ubiquitin-protein ligase synoviolin); GX51_05699 (Solute carrier family 25 (Peroxisomal adenine nucleotide transporter),); GX51_05743 (UBX domain-containing protein); GX51_05469 (tRNA threonylcarbamoyladenosine biosynthesis protein); GX51_04912 (Erf4 domain-containing protein); GX51_04903 (ANK_REP_REGION domain-containing protein); GX51_03113 (AAA domain-containing protein); GX51_04091 (Peroxin-13); GX51_03871 (Uncharacterized protein); GX51_03568 (UBX domain-containing protein 1); GX51_03473 (SEL1 protein); GX51_03378 (Derlin); GX51_03327 (Solute carrier family 25, member 33/36); GX51_01524 (Uncharacterized protein); GX51_01506 (Peroxin-6); GX51_03033 (AAA domain-containing protein); GX51_02606 (Mitochondrial DNA replication protein YHM2); GX51_02638 (Ubiquitin fusion degradation protein 1); GX51_02575 (Ribosome biogenesis ATPase); GX51_02314 (ATP-binding cassette, subfamily D (ALD), peroxisomal long-chain fatty ); GX51_02373 (Protein Mpv17); GX51_02400 (Peptide-N4-(N-acetyl-beta-glucosaminyl)asparagine amidase); GX51_02105 (Uncharacterized protein); GX51_00270 (Phospholipase A-2-activating protein); GX51_01743 (Uncharacterized protein); GX51_01692 (Tether containing UBX domain for GLUT4); GX51_01607 (Uncharacterized protein); GX51_01437 (ANK_REP_REGION domain-containing protein); GX51_01009 (E3 ubiquitin-protein ligase MARCH6); GX51_00626 (UBX domain-containing protein); GX51_00350 (LMBR1 domain-containing protein 1)
